Organism: Winogradskyella eximia. Proteins placed by automatic annotation (unreviewed entries).

Other members. Genes: DFQ10_108222 (A0A3D9GZY0)

Pathway: dimethylallyl diphosphate biosynthesis (isoprenoid biosynthesis) in Winogradskyella eximia.
